MapMan bin: Protein modification > phosphorylation > CAMK protein kinase superfamily > protein kinase (GRIK)
Species: Carica papaya
Database: MapMan bin assignment (PLAZA 5.0)
Identifier: 18.4.5.9
Parent bin: Protein modification > phosphorylation > CAMK protein kinase superfamily

Genes assigned to this bin (1):
- Cpa.g.sc216.16
